Hunger and satiety
Equus caballus pathway, WikiPathways WP5445
This pathway was inferred from Homo sapiens pathway WP5445.gpml (WP5445_r140918) with a 81.0% conversion rate.
Classified as: enterocyte; fat cell; ghrelin system pathway; stomach neuroendocrine cell; type L enteroendocrine cell; neuron; signaling pathway; melanocortin system pathway; ghrelin secreting cell

Effect of gut hormones on brain signaling that controls food intake.  Based on Figure 1 in https://www.ncbi.nlm.nih.gov/pmc/articles/PMC9959457/.

Interactions:
- PYY -| (NPY, AGRP)
- PYY stimulates POMC
- (NPY, AGRP) -| MC4R
- (NPY, AGRP) -| POMC
- MC4R -> Homeostatic regulation of feeding
- POMC stimulates MC4R
- LEP -| (NPY, AGRP)
- LEP stimulates POMC
- LEP drives transcription or translation of LEP
- GCG -| (NPY, AGRP)
- GCG stimulates POMC
- GCG drives transcription or translation of GLP-1
- GLP-1 -| (NPY, AGRP)
- GLP-1 stimulates POMC
- GHRL stimulates (NPY, AGRP)
- GHRL drives transcription or translation of Ghrelin
- Ghrelin stimulates (NPY, AGRP)

Also drawn, without a connecting line: Q444192; Q164386; Satiety; Hunger; Q253246; Stomach; Adipose; Intestine

Genes and proteins (8): LEP, MC4R, POMC, NPY, AGRP, GHRL, GCG, PYY

Linked pathways: GLP-1 secretion
Diagram labels: Hypothalamus; Paraventricular nucleus (PVN); Arcuate nucleus (ARC)
Notes on components:
- Q164386: Arcuate nucleus (ARC)
- Q444192: Arcuate nucleus (ARC)
- Q253246: Arcuate nucleus (ARC)
References:
- Roh, Eon et al. (2023) Hormonal Gut-Brain Signaling for the Treatment of Obesity International Journal of Molecular Sciences. PMID 36834794